Biosynthesis of various plant secondary metabolites - Pseudozyma flocculosa
KEGG pathway pfp00999
Organism: Pseudozyma flocculosa (Eukaryotes > Fungi > Basidiomycetes > Ustilaginomycetes)
Derived from the reference map by orthology, which does not show that the pathway is active here.
Class: Metabolism > Biosynthesis of other secondary metabolites

Reactions
L-Methionine => S-Adenosyl-L-methionine. Orthophosphate + Diphosphate + S-Adenosyl-L-methionine <=> ATP + L-Methionine + H2O (R00177, EC 2.5.1.6). Catalysed by S-adenosylmethionine synthetase: PFL1_04789.
cis-beta-D-Glucosyl-2-hydroxycinnamate => cis-2-Hydroxycinnamate. cis-beta-D-Glucosyl-2-hydroxycinnamate + H2O <=> cis-2-Hydroxycinnamate + D-Glucose (R04998, EC 3.2.1.21). Catalysed by beta-glucosidase: PFL1_04934, PFL1_05676, PFL1_06122.
3-Dehydroshikimate => 3,5-Dehydroshikimate. 3-Dehydroshikimate + NADP+ <=> 3,5-Dehydroshikimate + NADPH + H+ (R12885, EC 1.1.1.25). Catalysed by pentafunctional AROM polypeptide: PFL1_02540.
